# Exopolysaccharide biosynthesis - Providencia zhijiangensis
KEGG pathway pzj00543
Organism: Providencia zhijiangensis (Prokaryotes > Bacteria > Enterobacteria > Providencia)
Derived from the reference map by orthology, which does not show that the pathway is active here.
Only part of this genome's gene assignments is listed here.
Class: Metabolism > Glycan biosynthesis and metabolism

Genes
cysE (QS795_017115): serine O-acetyltransferase [K00640; EC 2.3.1.30]
wecA (QS795_016375): UDP-GlcNAc:undecaprenyl-phosphate/decaprenyl-phosphate GlcNAc-1-phosphate transferase [K02851; EC 2.7.8.33, 2.7.8.35]
wecG (QS795_016320): UDP-N-acetyl-D-mannosaminouronate:lipid I N-acetyl-D-mannosaminouronosyltransferase [K02852; EC 2.4.1.180]
